Pathway: Purine metabolism - Coccidioides posadasii
KEGG pathway cpw00230
Organism: Coccidioides posadasii (Eukaryotes > Fungi > Ascomycetes > Eurotiomycetes)
Genes are placed on KEGG's reference pathway by orthology. The organism may not use every step.
Class: Metabolism > Nucleotide metabolism

De novo purine biosynthesis, PRPP + glutamine => IMP (module M00048, complete in this genome)
1. 5-Phospho-alpha-D-ribose 1-diphosphate + L-Glutamine => 5-Phosphoribosylamine. 5-Phosphoribosylamine + Diphosphate + L-Glutamate <=> L-Glutamine + 5-Phospho-alpha-D-ribose 1-diphosphate + H2O (R01072, EC 2.4.2.14). Catalysed by amidophosphoribosyltransferase: CPC735_012530.
2. 5-Phosphoribosylamine => 5'-Phosphoribosylglycinamide. ATP + 5-Phosphoribosylamine + Glycine <=> ADP + Orthophosphate + 5'-Phosphoribosylglycinamide (R04144, EC 6.3.4.13). Catalysed by phosphoribosylamine--glycine ligase / phosphoribosylformylglycinamidine cyclo-ligase: CPC735_036380.
3. 5'-Phosphoribosylglycinamide => 5'-Phosphoribosyl-N-formylglycinamide. 10-Formyltetrahydrofolate + 5'-Phosphoribosylglycinamide <=> Tetrahydrofolate + 5'-Phosphoribosyl-N-formylglycinamide (R04325, EC 2.1.2.2). Catalysed by phosphoribosylglycinamide formyltransferase: CPC735_070500.
4. 5'-Phosphoribosyl-N-formylglycinamide => 2-(Formamido)-N1-(5'-phosphoribosyl)acetamidine. ATP + 5'-Phosphoribosyl-N-formylglycinamide + L-Glutamine + H2O <=> ADP + Orthophosphate + 2-(Formamido)-N1-(5'-phosphoribosyl)acetamidine + L-Glutamate (R04463, EC 6.3.5.3). Catalysed by phosphoribosylformylglycinamidine synthase: CPC735_029610.
5. 2-(Formamido)-N1-(5'-phosphoribosyl)acetamidine => Aminoimidazole ribotide. ATP + 2-(Formamido)-N1-(5'-phosphoribosyl)acetamidine <=> ADP + Orthophosphate + Aminoimidazole ribotide (R04208, EC 6.3.3.1). Catalysed by phosphoribosylamine--glycine ligase / phosphoribosylformylglycinamidine cyclo-ligase: CPC735_036380.
6. Aminoimidazole ribotide => 5-Carboxyamino-1-(5-phospho-D-ribosyl)imidazole. Reaction R07404. No gene is listed for this step.
7. 5-Carboxyamino-1-(5-phospho-D-ribosyl)imidazole <=> 1-(5-Phospho-D-ribosyl)-5-amino-4-imidazolecarboxylate. Reaction R07405. No gene is listed for this step.
  Alternative to steps 6-7: Aminoimidazole ribotide <=> 1-(5-Phospho-D-ribosyl)-5-amino-4-imidazolecarboxylate. 1-(5-Phospho-D-ribosyl)-5-amino-4-imidazolecarboxylate <=> Aminoimidazole ribotide + CO2 (R04209, EC 4.1.1.21). Catalysed by phosphoribosylaminoimidazole carboxylase: CPC735_055130.
8. 1-(5-Phospho-D-ribosyl)-5-amino-4-imidazolecarboxylate <=> 1-(5'-Phosphoribosyl)-5-amino-4-(N-succinocarboxamide)-imidazole. ATP + 1-(5-Phospho-D-ribosyl)-5-amino-4-imidazolecarboxylate + L-Aspartate <=> ADP + Orthophosphate + 1-(5'-Phosphoribosyl)-5-amino-4-(N-succinocarboxamide)-imidazole (R04591, EC 6.3.2.6). Catalysed by phosphoribosylaminoimidazole-succinocarboxamide synthase: CPC735_057980.
9. 1-(5'-Phosphoribosyl)-5-amino-4-(N-succinocarboxamide)-imidazole <=> 1-(5'-Phosphoribosyl)-5-amino-4-imidazolecarboxamide. 1-(5'-Phosphoribosyl)-5-amino-4-(N-succinocarboxamide)-imidazole <=> Fumarate + 1-(5'-Phosphoribosyl)-5-amino-4-imidazolecarboxamide (R04559, EC 4.3.2.2). Catalysed by adenylosuccinate lyase: CPC735_002320.
10. 1-(5'-Phosphoribosyl)-5-amino-4-imidazolecarboxamide => 1-(5'-Phosphoribosyl)-5-formamido-4-imidazolecarboxamide. 10-Formyltetrahydrofolate + 1-(5'-Phosphoribosyl)-5-amino-4-imidazolecarboxamide <=> Tetrahydrofolate + 1-(5'-Phosphoribosyl)-5-formamido-4-imidazolecarboxamide (R04560, EC 2.1.2.3). Catalysed by phosphoribosylaminoimidazolecarboxamide formyltransferase / IMP cyclohydrolase: CPC735_019170.
11. 1-(5'-Phosphoribosyl)-5-formamido-4-imidazolecarboxamide <=> IMP. IMP + H2O <=> 1-(5'-Phosphoribosyl)-5-formamido-4-imidazolecarboxamide (R01127, EC 3.5.4.10). Catalysed by phosphoribosylaminoimidazolecarboxamide formyltransferase / IMP cyclohydrolase: CPC735_019170.

Adenine ribonucleotide degradation, AMP => Urate (module M00958, complete in this genome)
1. AMP => IMP. AMP + H2O <=> IMP + Ammonia (R00181, EC 3.5.4.6). Catalysed by AMP deaminase: CPC735_039470.
2. IMP => Inosine. IMP + H2O <=> Inosine + Orthophosphate (R01126, EC 3.1.3.99, 3.1.3.-). Catalysed by IMP and pyridine-specific 5'-nucleotidase: CPC735_063960.
3. From the substrate of step 1: AMP => Adenosine. Reaction R00183. No gene is listed for this step.
4. Adenosine => Inosine. Adenosine + H2O <=> Inosine + Ammonia (R01560, EC 3.5.4.4). Catalysed by adenosine deaminase CECR1: CPC735_073970, CPC735_048160.
5. Inosine <=> Hypoxanthine. Inosine + Orthophosphate <=> Hypoxanthine + alpha-D-Ribose 1-phosphate (R01863, EC 2.4.2.1). Catalysed by purine-nucleoside phosphorylase: CPC735_037630.
6. Hypoxanthine => Xanthine. Hypoxanthine + NAD+ + H2O <=> Xanthine + NADH + H+ (R01768, EC 1.17.1.4). Catalysed by xanthine dehydrogenase/oxidase: CPC735_049500. Alternatively: Hypoxanthine + Oxygen + H2O <=> Xanthine + Hydrogen peroxide (R01769, EC 1.17.3.2). Catalysed by xanthine dehydrogenase/oxidase: CPC735_049500.
7. Xanthine => Urate. Xanthine + NAD+ + H2O <=> Urate + NADH + H+ (R02103, EC 1.17.1.4). Catalysed by xanthine dehydrogenase/oxidase: CPC735_049500. Alternatively: Xanthine + H2O + Oxygen <=> Urate + Hydrogen peroxide (R02107, EC 1.17.3.2). Catalysed by xanthine dehydrogenase/oxidase: CPC735_049500.

Adenine ribonucleotide biosynthesis, IMP => ADP,ATP (module M00049, complete in this genome)
1. IMP => N6-(1,2-Dicarboxyethyl)-AMP. GTP + IMP + L-Aspartate <=> GDP + Orthophosphate + N6-(1,2-Dicarboxyethyl)-AMP (R01135, EC 6.3.4.4). Catalysed by adenylosuccinate synthase: CPC735_008660.
2. N6-(1,2-Dicarboxyethyl)-AMP => AMP. N6-(1,2-Dicarboxyethyl)-AMP <=> Fumarate + AMP (R01083, EC 4.3.2.2). Catalysed by adenylosuccinate lyase: CPC735_002320.
3. AMP <=> ADP. ATP + AMP <=> 2 ADP (R00127, EC 2.7.4.3). Catalysed by adenylate kinase: CPC735_037940; adenylate kinase: CPC735_028700. Alternatively: Nucleoside triphosphate + AMP <=> NDP + ADP (R00333, EC 2.7.4.10). Catalysed by nucleoside-triphosphate--adenylate kinase: CPC735_070350.
4. ADP <=> ATP. ATP + NDP <=> ADP + Nucleoside triphosphate (R00331, EC 2.7.4.6). Catalysed by nucleoside-diphosphate kinase: CPC735_030310.

Guanine ribonucleotide biosynthesis, IMP => GDP,GTP (module M00050, complete in this genome)
1. IMP => Xanthosine 5'-phosphate. IMP + NAD+ + H2O <=> Xanthosine 5'-phosphate + NADH + H+ (R01130, EC 1.1.1.205). Catalysed by IMP dehydrogenase: CPC735_072740.
2. Xanthosine 5'-phosphate => GMP. ATP + Xanthosine 5'-phosphate + Ammonia <=> AMP + Diphosphate + GMP (R01230, EC 6.3.5.2). Catalysed by GMP synthase (glutamine-hydrolysing): CPC735_019270. Alternatively: ATP + Xanthosine 5'-phosphate + L-Glutamine + H2O <=> AMP + Diphosphate + GMP + L-Glutamate (R01231, EC 6.3.5.2). Catalysed by GMP synthase (glutamine-hydrolysing): CPC735_019270.
3. GMP <=> GDP. ATP + GMP <=> ADP + GDP (R00332, EC 2.7.4.8). Catalysed by guanylate kinase: CPC735_035240.
4. GDP <=> GTP. ATP + GDP <=> ADP + GTP (R00330, EC 2.7.4.6). Catalysed by nucleoside-diphosphate kinase: CPC735_030310.

Deoxyribonucleotide biosynthesis, ADP/GDP/CDP/UDP => dATP/dGTP/dCTP/dUTP (module M00053, complete in this genome)
1. ADP => dADP. dADP + Thioredoxin disulfide + H2O <=> Thioredoxin + ADP (R02017, EC 1.17.4.1). Catalysed by ribonucleoside-diphosphate reductase subunit M1: CPC735_003070; ribonucleoside-diphosphate reductase subunit M2: CPC735_017260.
2. dADP <=> dATP. ATP + dADP <=> ADP + dATP (R01137, EC 2.7.4.6). Catalysed by nucleoside-diphosphate kinase: CPC735_030310.
3. New starting compound: GDP => dGDP. dGDP + Thioredoxin disulfide + H2O <=> GDP + Thioredoxin (R02019, EC 1.17.4.1). Catalysed by ribonucleoside-diphosphate reductase subunit M1: CPC735_003070; ribonucleoside-diphosphate reductase subunit M2: CPC735_017260.
4. dGDP <=> dGTP. ATP + dGDP <=> ADP + dGTP (R01857, EC 2.7.4.6). Catalysed by nucleoside-diphosphate kinase: CPC735_030310.
5. New starting compound: CDP => dCDP. dCDP + Thioredoxin disulfide + H2O <=> Thioredoxin + CDP (R02024, EC 1.17.4.1). Catalysed by ribonucleoside-diphosphate reductase subunit M1: CPC735_003070; ribonucleoside-diphosphate reductase subunit M2: CPC735_017260.
6. dCDP => dCTP. ATP + dCDP <=> ADP + dCTP (R02326, EC 2.7.4.6). Catalysed by nucleoside-diphosphate kinase: CPC735_030310.
7. New starting compound: UDP => dUDP. dUDP + Thioredoxin disulfide + H2O <=> Thioredoxin + UDP (R02018, EC 1.17.4.1). Catalysed by ribonucleoside-diphosphate reductase subunit M1: CPC735_003070; ribonucleoside-diphosphate reductase subunit M2: CPC735_017260.
8. dUDP => dUTP. ATP + dUDP <=> ADP + dUTP (R02331, EC 2.7.4.6). Catalysed by nucleoside-diphosphate kinase: CPC735_030310.

Purine degradation, xanthine => urea (module M00546, partly present)
1. Xanthine => Urate. Reaction R02103 (CPC735_049500), as in step 7 of module M00958. Alternatively: Reaction R02107 (CPC735_049500), as in step 7 of module M00958.
2. Urate => 5-Hydroxyisourate. Urate + Oxygen + H2O <=> 5-Hydroxyisourate + Hydrogen peroxide (R02106, EC 1.7.3.3). Catalysed by urate oxidase: CPC735_073860.
3. 5-Hydroxyisourate => 5-Hydroxy-2-oxo-4-ureido-2,5-dihydro-1H-imidazole-5-carboxylate. Reaction R06601. No gene is listed for this step.
4. 5-Hydroxy-2-oxo-4-ureido-2,5-dihydro-1H-imidazole-5-carboxylate => (S)-Allantoin. Reaction R06604. No gene is listed for this step.
5. (S)-Allantoin <=> Allantoate. (S)-Allantoin + H2O <=> Allantoate (R02425, EC 3.5.2.5). Catalysed by allantoinase: CPC735_046470.
6. Allantoate <=> Urea. Allantoate + H2O <=> (S)-Ureidoglycolate + Urea (R02422, EC 3.5.3.4). Catalysed by allantoicase: CPC735_007960.

Guanine ribonucleotide degradation, GMP => Urate (module M00959, partly present)
1. GMP => Guanosine. Reaction R01227. No gene is listed for this step.
2. Guanosine <=> Guanine. Guanosine + Orthophosphate <=> Guanine + alpha-D-Ribose 1-phosphate (R02147, EC 2.4.2.1). Catalysed by purine-nucleoside phosphorylase: CPC735_037630.
3. Guanine => Xanthine. Guanine + H2O <=> Xanthine + Ammonia (R01676, EC 3.5.4.3). Catalysed by guanine deaminase: CPC735_061190.
4. Xanthine => Urate. Reaction R02103 (CPC735_049500), as in step 7 of module M00958. Alternatively: Reaction R02107 (CPC735_049500), as in step 7 of module M00958.

Further reactions
  D-Ribose 5-phosphate => 5-Phospho-alpha-D-ribose 1-diphosphate. ATP + D-Ribose 5-phosphate <=> AMP + 5-Phospho-alpha-D-ribose 1-diphosphate (R01049, EC 2.7.6.1). Catalysed by ribose-phosphate pyrophosphokinase: CPC735_066130, CPC735_049600, CPC735_007390.
  1-(5'-Phosphoribosyl)-5-amino-4-imidazolecarboxamide <=> 5-Amino-4-imidazolecarboxyamide. 1-(5'-Phosphoribosyl)-5-amino-4-imidazolecarboxamide + Diphosphate <=> 5-Amino-4-imidazolecarboxyamide + 5-Phospho-alpha-D-ribose 1-diphosphate (R04378, EC 2.4.2.7). Catalysed by adenine phosphoribosyltransferase: CPC735_042290.
  Adenine <=> Deoxyadenosine. Deoxyadenosine + Orthophosphate <=> Adenine + 2-Deoxy-D-ribose 1-phosphate (R02557, EC 2.4.2.1). Catalysed by purine-nucleoside phosphorylase: CPC735_037630.
  dAMP <=> dADP. ATP + dAMP <=> ADP + dADP (R01547, EC 2.7.4.3). Catalysed by adenylate kinase: CPC735_037940; adenylate kinase: CPC735_028700.
  dAMP <=> Deoxyadenosine. dAMP + H2O <=> Deoxyadenosine + Orthophosphate (R02088, EC 3.1.3.89). Catalysed by 5'-deoxynucleotidase: CPC735_021700.
  Deoxyadenosine => Deoxyinosine. Deoxyadenosine + H2O <=> Deoxyinosine + Ammonia (R02556, EC 3.5.4.4). Catalysed by adenosine deaminase CECR1: CPC735_073970, CPC735_048160.
  Deoxyinosine <=> Hypoxanthine. Deoxyinosine + Orthophosphate <=> Hypoxanthine + 2-Deoxy-D-ribose 1-phosphate (R02748, EC 2.4.2.1). Catalysed by purine-nucleoside phosphorylase: CPC735_037630.
  Adenine => 8-Hydroxyadenine. Adenine + NAD+ + H2O <=> 8-Hydroxyadenine + NADH + H+ (R12987, EC 1.17.1.4). Catalysed by xanthine dehydrogenase/oxidase: CPC735_049500.
  8-Hydroxyadenine => 2,8-Dihydroxyadenine. 8-Hydroxyadenine + NAD+ + H2O <=> 2,8-Dihydroxyadenine + NADH + H+ (R12988, EC 1.17.1.4). Catalysed by xanthine dehydrogenase/oxidase: CPC735_049500.
  8-Hydroxyadenine => 2,8-Dihydroxyadenine. 8-Hydroxyadenine + H2O + Oxygen <=> 2,8-Dihydroxyadenine + Hydrogen peroxide (R12990, EC 1.17.3.2). Catalysed by xanthine dehydrogenase/oxidase: CPC735_049500.
  Adenine => 8-Hydroxyadenine. Adenine + H2O + Oxygen <=> 8-Hydroxyadenine + Hydrogen peroxide (R12989, EC 1.17.3.2). Catalysed by xanthine dehydrogenase/oxidase: CPC735_049500.
  AMP <=> Adenine. AMP + Diphosphate <=> Adenine + 5-Phospho-alpha-D-ribose 1-diphosphate (R00190, EC 2.4.2.7). Catalysed by adenine phosphoribosyltransferase: CPC735_042290.
  Adenosine <=> AMP. ATP + Adenosine <=> ADP + AMP (R00185, EC 2.7.1.20). Catalysed by adenosine kinase: CPC735_026070.
  Adenosine <=> Adenine. Adenosine + Orthophosphate <=> Adenine + alpha-D-Ribose 1-phosphate (R01561, EC 2.4.2.1). Catalysed by purine-nucleoside phosphorylase: CPC735_037630.
  Xanthosine <=> Xanthine. Xanthosine + Orthophosphate <=> Xanthine + alpha-D-Ribose 1-phosphate (R02297, EC 2.4.2.1). Catalysed by purine-nucleoside phosphorylase: CPC735_037630.
  (S)-Ureidoglycolate <=> Urea + Glyoxylate. (S)-Ureidoglycolate <=> Glyoxylate + Urea (R00776, EC 4.3.2.3). Catalysed by ureidoglycolate lyase: CPC735_038480.
  Urea => HCO3- + Ammonia. Urea + 2 H2O <=> HCO3- + 2 Ammonia (R13420, EC 3.5.1.5). Catalysed by urease: CPC735_069440.
  ADP => AMP. ADP + H2O <=> AMP + Orthophosphate (R00122, EC 3.6.1.5). Catalysed by Golgi apyrase: CPC735_055920.
  ADP => P1,P4-Bis(5'-adenosyl)tetraphosphate. ADP + ATP <=> Orthophosphate + P1,P4-Bis(5'-adenosyl)tetraphosphate (R00126, EC 2.7.7.53). Catalysed by sulfate adenylyltransferase (ADP) / ATP adenylyltransferase: CPC735_038430.
  ATP => ADP. ATP + H2O <=> ADP + Orthophosphate (R00086, EC 3.6.1.5). Catalysed by Golgi apyrase: CPC735_055920.
  ATP => 3',5'-Cyclic AMP. ATP <=> 3',5'-Cyclic AMP + Diphosphate (R00089, EC 4.6.1.1). Catalysed by adenylate cyclase: CPC735_052720.
  3',5'-Cyclic AMP => AMP. 3',5'-Cyclic AMP + H2O <=> AMP (R00191, EC 3.1.4.17). Catalysed by 3',5'-cyclic-nucleotide phosphodiesterase: CPC735_070000.
  GDP => GMP. GDP + H2O <=> GMP + Orthophosphate (R00328, EC 3.6.1.5). Catalysed by Golgi apyrase: CPC735_055920.
  dGTP => dGMP. dGTP + H2O <=> dGMP + Diphosphate (R01855, EC 3.6.1.-). Catalysed by XTP/dITP diphosphohydrolase: CPC735_028690.
  dGMP <=> Deoxyguanosine. dGMP + H2O <=> Deoxyguanosine + Orthophosphate (R01968, EC 3.1.3.89). Catalysed by 5'-deoxynucleotidase: CPC735_021700.
  dGMP <=> dGDP. ATP + dGMP <=> ADP + dGDP (R02090, EC 2.7.4.8). Catalysed by guanylate kinase: CPC735_035240.
  N6-Succino-2-amino-2'-deoxyadenylate => dZMP. N6-Succino-2-amino-2'-deoxyadenylate <=> dZMP + Fumarate (R12851, EC 4.3.2.2). Catalysed by adenylosuccinate lyase: CPC735_002320.
  dZMP => dZDP. dZMP + ATP <=> dZDP + ADP (R12852, EC 2.7.4.8). Catalysed by guanylate kinase: CPC735_035240.
  dZDP => dZTP. dZDP + ATP <=> dZTP + ADP (R12853, EC 2.7.4.6). Catalysed by nucleoside-diphosphate kinase: CPC735_030310.
  Deoxyguanosine <=> Guanine. Deoxyguanosine + Orthophosphate <=> Guanine + 2-Deoxy-D-ribose 1-phosphate (R01969, EC 2.4.2.1). Catalysed by purine-nucleoside phosphorylase: CPC735_037630.
  GTP => GDP. GTP + H2O <=> GDP + Orthophosphate (R00335, EC 3.6.1.5). Catalysed by Golgi apyrase: CPC735_055920.
  Guanosine 3'-diphosphate 5'-triphosphate <=> Guanosine 3',5'-bis(diphosphate). Guanosine 3'-diphosphate 5'-triphosphate + H2O <=> Guanosine 3',5'-bis(diphosphate) + Orthophosphate (R03409, EC 3.6.1.11). Catalysed by exopolyphosphatase: CPC735_030230.
  GTP => 3',5'-Cyclic GMP. GTP <=> 3',5'-Cyclic GMP + Diphosphate (R00434, EC 4.6.1.1). Catalysed by adenylate cyclase: CPC735_052720.
  3',5'-Cyclic GMP => GMP. 3',5'-Cyclic GMP + H2O <=> GMP (R01234, EC 3.1.4.17). Catalysed by 3',5'-cyclic-nucleotide phosphodiesterase: CPC735_070000.
  P1,P3-Bis(5'-adenosyl) triphosphate => ADP. P1,P3-Bis(5'-adenosyl) triphosphate + H2O <=> ADP + AMP (R00187, EC 3.6.1.29). Catalysed by bis(5'-adenosyl)-triphosphatase: CPC735_021690.
  ITP => IDP. ITP + H2O <=> IDP + Orthophosphate (R00719, EC 3.6.1.5). Catalysed by Golgi apyrase: CPC735_055920.
  IDP <=> ITP. ATP + IDP <=> ADP + ITP (R00722, EC 2.7.4.6). Catalysed by nucleoside-diphosphate kinase: CPC735_030310.
  ITP => IMP. ITP + H2O <=> IMP + Diphosphate (R00720, EC 3.6.1.66). Catalysed by XTP/dITP diphosphohydrolase: CPC735_028690.
  IDP => IMP. IDP + H2O <=> IMP + Orthophosphate (R00961, EC 3.6.1.5). Catalysed by Golgi apyrase: CPC735_055920.
  ADP-ribose => D-Ribose 5-phosphate. ADP-ribose + H2O <=> AMP + D-Ribose 5-phosphate (R01054, EC 3.6.1.13, 3.6.1.-). Catalysed by ADP-ribose diphosphatase: CPC735_025490.
  ADP-ribose => alpha-D-Ribose 1-phosphate. ADP-ribose + H2O <=> alpha-D-Ribose 1-phosphate + AMP (R01885, EC 3.6.1.21). Catalysed by ADP-sugar diphosphatase: CPC735_025500.
  alpha-D-Ribose 1-phosphate <=> D-Ribose 5-phosphate (R01057, EC 5.4.2.2). Catalysed by phosphoglucomutase: CPC735_006350, CPC735_066490.
  XTP => Xanthosine 5'-phosphate. XTP + H2O <=> Xanthosine 5'-phosphate + Diphosphate (R02720, EC 3.6.1.66). Catalysed by XTP/dITP diphosphohydrolase: CPC735_028690.
  dIDP <=> dITP. ATP + dIDP <=> ADP + dITP (R03530, EC 2.7.4.6). Catalysed by nucleoside-diphosphate kinase: CPC735_030310.
  dITP => 2'-Deoxyinosine 5'-phosphate. dITP + H2O <=> 2'-Deoxyinosine 5'-phosphate + Diphosphate (R03531, EC 3.6.1.66). Catalysed by XTP/dITP diphosphohydrolase: CPC735_028690.
  Sulfate => Adenylyl sulfate. ATP + Sulfate <=> Diphosphate + Adenylyl sulfate (R00529, EC 2.7.7.4). Catalysed by sulfate adenylyltransferase: CPC735_057640.
  Adenylyl sulfate => 3'-Phosphoadenylyl sulfate. ATP + Adenylyl sulfate <=> ADP + 3'-Phosphoadenylyl sulfate (R00509, EC 2.7.1.25). Catalysed by adenylylsulfate kinase: CPC735_033050.
  Adenylyl sulfate => P1,P4-Bis(5'-adenosyl)tetraphosphate. Adenylyl sulfate + ATP <=> Sulfate + P1,P4-Bis(5'-adenosyl)tetraphosphate (R01618, EC 2.7.7.53). Catalysed by sulfate adenylyltransferase (ADP) / ATP adenylyltransferase: CPC735_038430.

Modules complete in this genome
  De novo purine biosynthesis, PRPP + glutamine => IMP (M00048)
  Adenine ribonucleotide biosynthesis, IMP => ADP,ATP (M00049)
  Guanine ribonucleotide biosynthesis, IMP => GDP,GTP (M00050)
  Deoxyribonucleotide biosynthesis, ADP/GDP/CDP/UDP => dATP/dGTP/dCTP/dUTP (M00053)
  PRPP biosynthesis, ribose-5P => PRPP (M00005)
  Adenine ribonucleotide degradation, AMP => Urate (M00958)
